# Aminoacyl-tRNA biosynthesis - Staphylococcus roterodami
KEGG pathway srot00970
Organism: Staphylococcus roterodami (Prokaryotes > Bacteria > Bacilli > Staphylococcus)
Projected from a reference pathway through KEGG orthologs, so not all of it need apply to this organism.
Class: Genetic Information Processing > Translation

[Reactions]
* L-Asparaginyl-tRNA(Asn) => L-Aspartyl-tRNA(Asn). L-Asparaginyl-tRNA(Asn) + L-Glutamate + Orthophosphate + ADP <=> L-Aspartyl-tRNA(Asn) + L-Glutamine + ATP + H2O (R04212, EC 6.3.5.6). Catalysed by aspartyl-tRNA(Asn)/glutamyl-tRNA(Gln) amidotransferase subunit A: gatA (ML435_09420); aspartyl-tRNA(Asn)/glutamyl-tRNA(Gln) amidotransferase subunit B: gatB (ML435_09415); aspartyl-tRNA(Asn)/glutamyl-tRNA(Gln) amidotransferase subunit C: gatC (ML435_09425).
* L-Glutamate => L-Glutamyl-tRNA(Gln). ATP + L-Glutamate + tRNA(Gln) <=> AMP + Diphosphate + L-Glutamyl-tRNA(Gln) (R03651, EC 6.1.1.24). Catalysed by nondiscriminating glutamyl-tRNA synthetase: gltX (ML435_02430).
* Glutaminyl-tRNA => L-Glutamyl-tRNA(Gln). Glutaminyl-tRNA + L-Glutamate + Orthophosphate + ADP <=> L-Glutamyl-tRNA(Gln) + L-Glutamine + ATP + H2O (R03905, EC 6.3.5.7). Catalysed by aspartyl-tRNA(Asn)/glutamyl-tRNA(Gln) amidotransferase subunit A: gatA; aspartyl-tRNA(Asn)/glutamyl-tRNA(Gln) amidotransferase subunit B: gatB; aspartyl-tRNA(Asn)/glutamyl-tRNA(Gln) amidotransferase subunit C: gatC.
* L-Glutamate => L-Glutamyl-tRNA(Glu). tRNA(Glu) + L-Glutamate + ATP <=> L-Glutamyl-tRNA(Glu) + Diphosphate + AMP (R05578, EC 6.1.1.24). Catalysed by nondiscriminating glutamyl-tRNA synthetase: gltX.

[Other genes on the map]
* ML435_02340: tRNA-Ala [K14218]
* ML435_09125: tRNA-Ala [K14218]
* ML435_09180: tRNA-Ala [K14218]
* ML435_02330: tRNA-Arg [K14219]
* ML435_05350: tRNA-Arg [K14219]
* ML435_09135: tRNA-Arg [K14219]
* ML435_04635: tRNA-Asn [K14220]
* ML435_08860: tRNA-Asn [K14220]
* ML435_10360: tRNA-Asn [K14220]
* ML435_00095: tRNA-Asp [K14221]
* ML435_08880: tRNA-Asp [K14221]
* ML435_09090: tRNA-Asp [K14221]
* ML435_09105: tRNA-Asp [K14221]
* ML435_09055: tRNA-Cys [K14222]
* ML435_09060: tRNA-Gln [K14223]
* ML435_10340: tRNA-Gln [K14223]
* ML435_00090: tRNA-Glu [K14224]
* ML435_08855: tRNA-Glu [K14224]
* ML435_10355: tRNA-Glu [K14224]
* ML435_02320: tRNA-Gly [K14225]
* ML435_08865: tRNA-Gly [K14225]
* ML435_09045: tRNA-Gly [K14225]
* ML435_09050: tRNA-Gly [K14225]
* ML435_09145: tRNA-Gly [K14225]
* ML435_09840: tRNA-Gly [K14225]
* ML435_08870: tRNA-His [K14226]
* ML435_09065: tRNA-His [K14226]
* ML435_02350: tRNA-Ile [K14227]
* ML435_09185: tRNA-Ile [K14227]
* ML435_02325: tRNA-Leu [K14228]
* ML435_09040: tRNA-Leu [K14228]
* ML435_09140: tRNA-Leu [K14228]
* ML435_09150: tRNA-Leu [K14228]
* ML435_09845: tRNA-Leu [K14228]
* ML435_02315: tRNA-Lys [K14229]
* ML435_09155: tRNA-Lys [K14229]
* ML435_10335: tRNA-Lys [K14229]
* ML435_08885: tRNA-Met [K14230]
* ML435_09095: tRNA-Met [K14230]
* ML435_09115: tRNA-Ile [K14230]
* ML435_09120: tRNA-Met [K14230]
* ML435_08875: tRNA-Phe [K14231]
* ML435_09085: tRNA-Phe [K14231]
* ML435_02335: tRNA-Pro [K14232]
* ML435_09130: tRNA-Pro [K14232]
* ML435_02050: tRNA-Ser [K14233]
* ML435_04630: tRNA-Ser [K14233]
* ML435_08850: tRNA-Ser [K14233]
* ML435_09100: tRNA-Ser [K14233]
* ML435_09110: tRNA-Ser [K14233]
* ML435_02310: tRNA-Thr [K14234]
* ML435_09080: tRNA-Thr [K14234]
* ML435_09160: tRNA-Thr [K14234]
* ML435_09070: tRNA-Trp [K14235]
* ML435_09075: tRNA-Tyr [K14236]
* ML435_10345: tRNA-Tyr [K14236]
* ML435_02305: tRNA-Val [K14237]
* ML435_09165: tRNA-Val [K14237]
* ML435_10350: tRNA-Val [K14237]
